Ligand: ADM
Organism: Pan troglodytes

Receptors in cell-cell communication lists:
CALCR: listed by ConnectomeDB2025; inferred from the human pair; PMID 12565884
CALCRL: listed by ConnectomeDB2025; inferred from the human pair; PMID 7592696, 9620797
MRGPRX2 (Mas-related G protein-coupled receptor member X2): listed by ConnectomeDB2025; inferred from the human pair; PMID 15823563, 16111673
RAMP1: listed by ConnectomeDB2025; inferred from the human pair; PMID 30139742
RAMP2: listed by ConnectomeDB2025; inferred from the human pair; PMID 10342881, 12565884, 15692146, 30139742, 9620797
RAMP3: listed by ConnectomeDB2025; inferred from the human pair; PMID 12565884, 14712479, 15692146, 27013657, 30139742